Lipid-A-precursor biosynthesis

Organism: Cucumis sativus
Source: Plant Reactome R-CSA-1119323

Inferred computationally, by protein orthology, from the curated rice pathway; names of forms and residue numbers follow that pathway's proteins.

Part of: Fatty acid and lipid metabolism

Steps:

Step 1. Lipid-A-disaccharide synthase
2,3-bis(3-hydroxymyristoyl)-beta-D-glucosaminyl 1-phosphate + UDP-2,3-bis(3-hydroxymyristoyl)glucosamine -> lipid A disaccharide + UDP
Compartment: cytosol
Catalyst: LOC101210111, lipid-A-disaccharide synthase activity (EC 2.4.1.182)
Where:
  2,3-bis(3-hydroxymyristoyl)-beta-D-glucosaminyl 1-phosphate = lipid X
  UDP-2,3-bis(3-hydroxymyristoyl)glucosamine = UDP-2,3-bis(3-hydroxytetradecanoyl)-D-glucosamine
  lipid A disaccharide = 2,3,2',3'-tetrakis(3-hydroxytetradecanoyl)-alpha-D-glucosaminyl-1,6-beta-D-glucosamine 1-phosphate

Members (1): LOC101210111